A KEGG organism pathway
Organism: Billgrantia tianxiuensis (Prokaryotes > Bacteria > other Gammaproteobacteria > Billgrantia)
Projected from a reference pathway through KEGG orthologs, so not all of it need apply to this organism.
Only part of this genome's gene assignments is listed here.

Reaction sequence 1 (genes listed for only part of it)
1) D-Glucuronate <=> D-Fructuronate (R01482, EC 5.3.1.12). Catalysed by glucuronate isomerase: EKK97_06750.
2) D-Fructuronate <=> D-Mannonate. D-Mannonate + NAD+ <=> D-Fructuronate + NADH + H+ (R02454, EC 1.1.1.57). Catalysed by fructuronate reductase: EKK97_06780.
3) D-Mannonate <=> 2-Dehydro-3-deoxy-D-gluconate. D-Mannonate <=> 2-Dehydro-3-deoxy-D-gluconate + H2O (R05606, EC 4.2.1.8). Catalysed by mannonate dehydratase: uxuA (EKK97_06785); mannonate dehydratase: EKK97_06755.
4) 2-Dehydro-3-deoxy-D-gluconate <=> 2-Dehydro-3-deoxy-6-phospho-D-gluconate. Reaction R01541.
5) 2-Dehydro-3-deoxy-6-phospho-D-gluconate <=> Pyruvate + D-Glyceraldehyde 3-phosphate. 2-Dehydro-3-deoxy-6-phospho-D-gluconate <=> D-Glyceraldehyde 3-phosphate + Pyruvate (R05605, EC 4.1.2.14). Catalysed by 2-dehydro-3-deoxyphosphogluconate aldolase / (4S)-4-hydroxy-2-oxoglutarate aldolase: EKK97_17500.

Further reactions
- UDP-glucose <=> UDP-glucuronate. UDP-glucose + H2O + 2 NAD+ <=> UDP-glucuronate + 2 NADH + 2 H+ (R00286, EC 1.1.1.22). Catalysed by UDPglucose 6-dehydrogenase: EKK97_12855, EKK97_16395.
- D-Xylulose <=> D-Xylulose 5-phosphate. ATP + D-Xylulose <=> ADP + D-Xylulose 5-phosphate (R01639, EC 2.7.1.17). Catalysed by xylulokinase: xylB (EKK97_07490).
- D-Galacturonate <=> D-Tagaturonate (R01983, EC 5.3.1.12). Catalysed by glucuronate isomerase: EKK97_06750.
- D-Altronate => 2-Dehydro-3-deoxy-D-gluconate. D-Altronate <=> 2-Dehydro-3-deoxy-D-gluconate + H2O (R01540, EC 4.2.1.7). Catalysed by altronate hydrolase: EKK97_12565.
- L-Gulonate <=> D-Fructuronate. L-Gulonate + NAD+ <=> D-Fructuronate + NADH + H+ (R10848, EC 1.1.1.380). Catalysed by L-gulonate 5-dehydrogenase: EKK97_06760.
- D-Xylose => D-Xylonolactone. D-Xylose + NAD+ <=> D-Xylonolactone + NADH + H+ (R01429, EC 1.1.1.175). Catalysed by D-xylose 1-dehydrogenase: EKK97_06875, EKK97_06920.
- D-Xylonolactone <=> D-Xylonate. D-Xylonolactone + H2O <=> D-Xylonate (R02427, EC 3.1.1.110). Catalysed by xylono-1,5-lactonase: EKK97_06850.
- D-Xylonate <=> 2-Dehydro-3-deoxy-D-xylonate. D-Xylonate <=> 2-Dehydro-3-deoxy-D-xylonate + H2O (R02429, EC 4.2.1.82). Catalysed by xylonate dehydratase: EKK97_06950.
- 2,5-Dioxopentanoate => 2-Oxoglutarate. 2,5-Dioxopentanoate + NADP+ + H2O <=> 2-Oxoglutarate + NADPH + H+ (R00264, EC 1.2.1.26). Catalysed by 2,5-dioxopentanoate dehydrogenase: EKK97_06865.
- 2-Dehydro-3-deoxy-D-gluconate <=> (4S)-4,6-Dihydroxy-2,5-dioxohexanoate. 2-Dehydro-3-deoxy-D-gluconate + NAD+ <=> (4S)-4,6-Dihydroxy-2,5-dioxohexanoate + NADH + H+ (R01542, EC 1.1.1.127). Catalysed by 2-dehydro-3-deoxy-D-gluconate 5-dehydrogenase: kduD (EKK97_12550).
- D-Ribulose 5-phosphate <=> D-Xylulose 5-phosphate (R01529, EC 5.1.3.1). Catalysed by ribulose-phosphate 3-epimerase: EKK97_16130.

This pathway is Pentose and glucuronate interconversions - Billgrantia tianxiuensis.
KEGG pathway htx00040
Class: Metabolism > Carbohydrate metabolism
